Glycosaminoglycan degradation in Candida albicans (strain SC5314 / ATCC MYA-2876)
Subsystem of Path2Models BMID000000142047, a genome-scale metabolic model of Candida albicans (strain SC5314 / ATCC MYA-2876). It holds 2 reactions and 1 gene.
The model assigns no subsystems; reactions are grouped by the KEGG pathway of their KEGG reaction, so a group may be only a fragment of its pathway. Arrows are two-way because the pipeline did not curate directions.

reaction | equation | compartment | EC | gene rule | PMID
MNXR17572_i: R07810_c | H2O + MNXM7904 <=> N-acetyl-D-galactosamine + MNXM9325 | intracellular | 3.2.1.52 | CaO19_6673 | -
MNXR17571_i: R07809_c | H2O + MNXM9280 <=> N-acetyl-D-galactosamine + MNXM9325 | intracellular | 3.2.1.52 | CaO19_6673 | -